Sphingolipid metabolism - Dickeya ananatis
KEGG pathway dad00600
Organism: Dickeya ananatis (Prokaryotes > Bacteria > Enterobacteria > Dickeya)
Projected from a reference pathway through KEGG orthologs, so not all of it need apply to this organism.
Only part of this genome's gene assignments is listed here.
Class: Metabolism > Lipid metabolism

[Reactions]
* Digalactosylceramide => Galactosylceramide. Digalactosylceramide + H2O <=> Galactosylceramide + D-Galactose (R04019, EC 3.2.1.22). Catalysed by alpha-galactosidase: V6C41_16140.
* Lactosylceramide => Glucosylceramide. Lactosylceramide + H2O <=> Glucosylceramide + D-Galactose (R03355, EC 3.2.1.23). Catalysed by beta-galactosidase: V6C41_15670.
* alpha-D-Galactosyl-(1->4)-beta-D-galactosyl-(1->4)-beta-D-glucosyl-(1<->1)-ceramide => Lactosylceramide. alpha-D-Galactosyl-(1->4)-beta-D-galactosyl-(1->4)-beta-D-glucosyl-(1<->1)-ceramide + H2O <=> D-Galactose + Lactosylceramide (R03618, EC 3.2.1.22). Catalysed by alpha-galactosidase: V6C41_16140.
